# One carbon pool by folate - Thiomicrospira sp. S5
KEGG pathway thio00670
Organism: Thiomicrospira sp. S5 (Prokaryotes > Bacteria > other Gammaproteobacteria > Thiomicrospira)
Genes are placed on KEGG's reference pathway by orthology. The organism may not use every step.
Class: Metabolism > Metabolism of cofactors and vitamins

[C1-unit interconversion, prokaryotes (module M00140, partly present)]
1. Tetrahydrofolate <=> 5,10-Methylenetetrahydrofolate. 5,10-Methylenetetrahydrofolate + Glycine + H2O <=> Tetrahydrofolate + L-Serine (R00945, EC 2.1.2.1). Catalysed by glycine hydroxymethyltransferase: glyA (AYJ59_06310).
2. 5,10-Methylenetetrahydrofolate <=> 5,10-Methenyltetrahydrofolate. 5,10-Methylenetetrahydrofolate + NADP+ <=> 5,10-Methenyltetrahydrofolate + NADPH (R01220, EC 1.5.1.5). Catalysed by methylenetetrahydrofolate dehydrogenase (NADP+) / methenyltetrahydrofolate cyclohydrolase: AYJ59_02905, AYJ59_03875, AYJ59_09735.
3. 5,10-Methenyltetrahydrofolate <=> 10-Formyltetrahydrofolate. 5,10-Methenyltetrahydrofolate + H2O <=> 10-Formyltetrahydrofolate + H+ (R01655, EC 3.5.4.9). Catalysed by methylenetetrahydrofolate dehydrogenase (NADP+) / methenyltetrahydrofolate cyclohydrolase: AYJ59_02905, AYJ59_03875, AYJ59_09735.
4. 10-Formyltetrahydrofolate <=> Tetrahydrofolate. Reaction R00943. No gene is listed for this step.

[Further reactions]
L-Methionine => S-Adenosyl-L-methionine. Orthophosphate + Diphosphate + S-Adenosyl-L-methionine <=> ATP + L-Methionine + H2O (R00177, EC 2.5.1.6). Catalysed by S-adenosylmethionine synthetase: AYJ59_03115, AYJ59_04085.
5-Methyltetrahydrofolate <=> Tetrahydrofolate. 5-Methyltetrahydrofolate + L-Homocysteine <=> Tetrahydrofolate + L-Methionine (R00946, EC 2.1.1.13). Catalysed by 5-methyltetrahydrofolate--homocysteine methyltransferase: AYJ59_12420.
5,10-Methylenetetrahydrofolate <=> Dihydrofolate. dUMP + 5,10-Methylenetetrahydrofolate <=> Dihydrofolate + dTMP (R02101, EC 2.1.1.45). Catalysed by thymidylate synthase: AYJ59_10295.
Dihydrofolate <=> Tetrahydrofolate. Tetrahydrofolate + NAD+ <=> Dihydrofolate + NADH + H+ (R00936, EC 1.5.1.3). Catalysed by dihydrofolate reductase: AYJ59_10290; dihydromonapterin reductase / dihydrofolate reductase: AYJ59_02840, AYJ59_03810.
Dihydrofolate <=> Tetrahydrofolate. Tetrahydrofolate + NADP+ <=> Dihydrofolate + NADPH + H+ (R00939, EC 1.5.1.3). Catalysed by dihydrofolate reductase: AYJ59_10290; dihydromonapterin reductase / dihydrofolate reductase: AYJ59_02840, AYJ59_03810.
5,10-Methylenetetrahydrofolate => 5-Methyltetrahydrofolate. 5-Methyltetrahydrofolate + NAD+ <=> 5,10-Methylenetetrahydrofolate + NADH + H+ (R07168, EC 1.5.1.54). Catalysed by methylenetetrahydrofolate reductase (NADH): AYJ59_03110, AYJ59_04080.
Folinic acid => 5,10-Methenyltetrahydrofolate. ATP + Folinic acid + H+ <=> ADP + Orthophosphate + 5,10-Methenyltetrahydrofolate (R02301, EC 6.3.3.2). Catalysed by 5-formyltetrahydrofolate cyclo-ligase: AYJ59_05495.
5,10-Methenyltetrahydrofolate => Tetrahydrofolate. 5'-Phosphoribosylglycinamide + 5,10-Methenyltetrahydrofolate + H2O <=> 5'-Phosphoribosyl-N-formylglycinamide + Tetrahydrofolate (R04326, EC 2.1.2.2). Catalysed by phosphoribosylglycinamide formyltransferase 1: purN (AYJ59_08045).
10-Formyltetrahydrofolate => Tetrahydrofolate. 10-Formyltetrahydrofolate + H2O <=> Formate + Tetrahydrofolate (R00944, EC 3.5.1.10). Catalysed by formyltetrahydrofolate deformylase: AYJ59_01775, AYJ59_02860, AYJ59_03830.
10-Formyltetrahydrofolate <=> Tetrahydrofolate. 10-Formyltetrahydrofolate + 5'-Phosphoribosylglycinamide <=> Tetrahydrofolate + 5'-Phosphoribosyl-N-formylglycinamide (R04325, EC 2.1.2.2). Catalysed by phosphoribosylglycinamide formyltransferase 1: purN.
10-Formyltetrahydrofolate <=> Tetrahydrofolate. 10-Formyltetrahydrofolate + 1-(5'-Phosphoribosyl)-5-amino-4-imidazolecarboxamide <=> Tetrahydrofolate + 1-(5'-Phosphoribosyl)-5-formamido-4-imidazolecarboxamide (R04560, EC 2.1.2.3). Catalysed by phosphoribosylaminoimidazolecarboxamide formyltransferase / IMP cyclohydrolase: purH (AYJ59_11005).
Folate => Tetrahydrofolate. Tetrahydrofolate + 2 NAD+ <=> Folate + 2 NADH + 2 H+ (R00937, EC 1.5.1.3). Catalysed by dihydrofolate reductase: AYJ59_10290.
Folate => Tetrahydrofolate. Tetrahydrofolate + 2 NADP+ <=> Folate + 2 NADPH + 2 H+ (R00940, EC 1.5.1.3). Catalysed by dihydrofolate reductase: AYJ59_10290.
Folate <=> Dihydrofolate. Dihydrofolate + NAD+ <=> Folate + NADH + H+ (R02235, EC 1.5.1.3). Catalysed by dihydrofolate reductase: AYJ59_10290.
Folate <=> Dihydrofolate. Dihydrofolate + NADP+ <=> Folate + NADPH + H+ (R02236, EC 1.5.1.3). Catalysed by dihydrofolate reductase: AYJ59_10290.

[Other genes on the map]
AYJ59_05915: dihydrolipoamide dehydrogenase [K00382; EC 1.8.1.4]
AYJ59_08220: dihydrolipoamide dehydrogenase [K00382; EC 1.8.1.4]
AYJ59_02950: glycine cleavage system protein H [K02437]
AYJ59_03920: glycine cleavage system protein H [K02437]
